MapMan bin: Lipid metabolism > glycerolipid biosynthesis > phosphatidylcholine > phosphatidylcholine:diacylglycerol cholinephosphotransferase (PDCT)
Species: Triticum aestivum
Database: MapMan bin assignment (PLAZA 5.0)
Identifier: 5.2.5.7
Parent bin: Lipid metabolism > glycerolipid biosynthesis > phosphatidylcholine

Genes assigned to this bin (3):
- LOC123148210 (phosphatidylcholine:diacylglycerol cholinephosphotransferase 1)
- LOC123164703 (phosphatidylcholine:diacylglycerol cholinephosphotransferase 1)
- LOC123156668 (phosphatidylcholine:diacylglycerol cholinephosphotransferase 1)
